One subsystem of EMBL GEMs Methyloprofundus sedimenti WF1, a genome-scale metabolic model of Methyloprofundus sedimenti WF1: 24 reactions and 34 genes.
The model file names no subsystems; reactions are grouped by the subsystem or pathway that their identifiers have in BiGG, VMH, KEGG or MetaCyc, so a group may be only a fragment of its pathway.

reaction | equation | compartment | EC | gene rule | PMID
ATP synthase (four protons for one ATP) (periplasm) | ADP [cytosol] + Phosphate [cytosol] + 4 H+ [periplasm] => ATP [cytosol] + 3 H+ [cytosol] + H2O [cytosol] | several | 3.6.3.14 | WP_080521282.1 and WP_080521283.1 and WP_080521284.1 and WP_080521285.1 and WP_080521286.1 and WP_080521287.1 and WP_080521288.1 and WP_080521289.1 | -
Cytochrome oxidase bd (ubiquinol-8: 2 protons) | 2 H+ [cytosol] + 0.5 O2 [cytosol] + Ubiquinol-8 [cytosol] => H2O [cytosol] + Ubiquinone-8 [cytosol] + 2 H+ [extracellular space] | several | - | WP_080523156.1 and WP_080523158.1 | -
Cytochrome oxidase bd (ubiquinol-8: 2 protons) (periplasm) | 2 H+ [cytosol] + 0.5 O2 [cytosol] + Ubiquinol-8 [cytosol] => H2O [cytosol] + Ubiquinone-8 [cytosol] + 2 H+ [periplasm] | several | - | WP_080523156.1 and WP_080523158.1 | -
Glycerol-3-phosphate dehydrogenase (ubiquinone-8) | Glycerol 3-phosphate + Ubiquinone-8 => Dihydroxyacetone phosphate + Ubiquinol-8 | cytosol | - | WP_080523547.1 | -
NADH dehydrogenase (ubiquinone-8 ) | H+ + NADH + Ubiquinone-8 => NAD+ + Ubiquinol-8 | cytosol | - | WP_080521810.1 | -
NADPH Quinone Reductase (Ubiquinone-8) | H+ + NADPH + Ubiquinone-8 => NADP+ + Ubiquinol-8 | cytosol | - | WP_080522477.1 | -
NAD transhydrogenase | NAD+ + NADPH => NADH + NADP+ | cytosol | 1.6.1.3 | WP_080522888.1 and WP_080523344.1 | -
Nitrate reductase (Ubiquinol-8) | 2 H+ [cytosol] + Nitrate [cytosol] + Ubiquinol-8 [cytosol] => H2O [cytosol] + Nitrite [cytosol] + Ubiquinone-8 [cytosol] + 2 H+ [extracellular space] | several | - | WP_080523939.1 and WP_080523940.1 and WP_080523941.1 and WP_080523942.1 | -
Nitrite Reductase (NADH) | 5 H+ + 3 NADH + Nitrite => 2 H2O + 3 NAD+ + Ammonium | cytosol | 1.7.1.4 | (WP_080522030.1 and WP_080522031.1) or (WP_080522030.1 and WP_080523945.1) | -
Nitrate reductase (Ubiquinol-8) (periplasm) | 2 H+ [cytosol] + Nitrate [cytosol] + Ubiquinol-8 [cytosol] => H2O [cytosol] + Nitrite [cytosol] + Ubiquinone-8 [cytosol] + 2 H+ [periplasm] | several | - | WP_080523939.1 and WP_080523940.1 and WP_080523941.1 and WP_080523942.1 | -
QRr | H+ + NADPH + Ubiquinone => NADP+ + Ubiquinol | cytosol | - | WP_080521843.1 | -
NAD(P) transhydrogenase | NADH [cytosol] + NADP+ [cytosol] + 2 H+ [extracellular space] => 2 H+ [cytosol] + NAD+ [cytosol] + NADPH [cytosol] | several | 1.6.1.1 | WP_080522888.1 and WP_080523344.1 | -
NAD(P) transhydrogenase (periplasm) | NADH [cytosol] + NADP+ [cytosol] + 2 H+ [periplasm] => 2 H+ [cytosol] + NAD+ [cytosol] + NADPH [cytosol] | several | 1.6.1.1 | WP_080522888.1 and WP_080523344.1 | -
Thioredoxin reductase (NADPH) | H+ + NADPH + Oxidized thioredoxin => NADP+ + Reduced thioredoxin | cytosol | 1.8.1.9 | WP_080522993.1 or WP_080524052.1 or (WP_080521131.1 and WP_080524052.1) | -
CYO1b | 0.5 O2 + 2 Ferrocytochrome c C42H53FeN8O6S2 => H2O + 2 Ferricytochrome c | cytosol | - | WP_080521605.1 and WP_080521606.1 and WP_080521607.1 and WP_080523962.1 | -
CYO1 KT | 2 H+ [cytosol] + Ubiquinol-8 [cytosol] + 2 Ferricytochrome c [cytosol] => Ubiquinone-8 [cytosol] + 2 H+ [periplasm] + 2 Ferrocytochrome c C42H53FeN8O6S2 [cytosol] | several | - | WP_080521722.1 and WP_080521723.1 and WP_080521724.1 | -
Cytochrome oxidase bd (menaquinol-8: 2 protons) (periplasm) | 2 H+ [cytosol] + Menaquinol 8 [cytosol] + 0.5 O2 [cytosol] => H2O [cytosol] + Menaquinone 8 [cytosol] + 2 H+ [periplasm] | several | - | WP_080523156.1 and WP_080523158.1 | -
Glycerol-3-phosphate dehydrogenase (menaquinone-8) | Glycerol 3-phosphate + Menaquinone 8 => Dihydroxyacetone phosphate + Menaquinol 8 | cytosol | - | WP_080523547.1 | -
Nitrate reductase (Menaquinol-8) | 2 H+ [cytosol] + Menaquinol 8 [cytosol] + Nitrate [cytosol] => H2O [cytosol] + Menaquinone 8 [cytosol] + Nitrite [cytosol] + 2 H+ [extracellular space] | several | - | WP_080523939.1 and WP_080523940.1 and WP_080523941.1 and WP_080523942.1 | -
NADH dehydrogenase (menaquinone-8 & 0 protons) | H+ + Menaquinone 8 + NADH => Menaquinol 8 + NAD+ | cytosol | - | WP_080521849.1 | -
Nitrate reductase (Menaquinol-8) (periplasm) | 2 H+ [cytosol] + Menaquinol 8 [cytosol] + Nitrate [cytosol] => H2O [cytosol] + Menaquinone 8 [cytosol] + Nitrite [cytosol] + 2 H+ [periplasm] | several | - | WP_080523939.1 and WP_080523940.1 and WP_080523941.1 and WP_080523942.1 | -
NADPH Quinone Reductase (Menaquinone-8) | H+ + Menaquinone 8 + NADPH => Menaquinol 8 + NADP+ | cytosol | - | WP_080521849.1 | -
Dimethyl sulfoxide reductase (Demethylmenaquinol 8) | 2-Demethylmenaquinol 8 [cytosol] + Dimethyl sulfoxide [extracellular space] => 2-Demethylmenaquinone 8 [cytosol] + Dimethyl sulfide [extracellular space] + H2O [extracellular space] | several | - | - | -
Glycerol-3-phosphate dehydrogenase (demethylmenaquinone-8) | 2-Demethylmenaquinone 8 + Glycerol 3-phosphate => 2-Demethylmenaquinol 8 + Dihydroxyacetone phosphate | cytosol | 1.1.99.5 | WP_080523547.1 | -

Genes: WP_080521282.1, WP_080521283.1, WP_080521284.1, WP_080521285.1, WP_080521286.1, WP_080521287.1, WP_080521288.1, WP_080521289.1, WP_080521605.1, WP_080521606.1, WP_080521607.1, WP_080523962.1, WP_080521722.1, WP_080521723.1, WP_080521724.1, WP_080523156.1, WP_080523158.1, WP_080523547.1, WP_080521849.1, WP_080521810.1, WP_080522477.1, WP_080522888.1, WP_080523344.1, WP_080523939.1, WP_080523940.1, WP_080523941.1, WP_080523942.1, WP_080522030.1, WP_080522031.1, WP_080523945.1, WP_080521843.1, WP_080522993.1, WP_080524052.1, WP_080521131.1

Subsystem: Oxidative Phosphorylation